AGORA2 Syntrophus aciditrophicus SB: Ubiquinone and other terpenoid-quinone biosynthesis
Organism: Syntrophus aciditrophicus SB
17 reactions and 6 genes.

reaction | equation | compartment | EC | gene rule | PMID
Hydroxybenzoate octaprenyltransferase | 4-hydroxybenzoate + all-trans-Octaprenyl diphosphate => 3-Octaprenyl-4-hydroxybenzoate + Diphosphate | cytosol | 2.5.1.39 | - | -
Octaprenyl-hydroxybenzoate decarboxylase | 3-Octaprenyl-4-hydroxybenzoate + H+ => 2-Octaprenylphenol + CO2 | cytosol | 4.1.1.- | - | -
2-Octaprenylphenol hydroxylase (anaerobic) | 2-Octaprenylphenol + 2 ATP + 3 H2O + NAD+ => 2-Octaprenyl-6-hydroxyphenol + 2 ADP + 3 H+ + NADH + 2 phosphate | cytosol | - | - | -
2-octaprenyl-6-hydroxyphenol methylase | 2-Octaprenyl-6-hydroxyphenol + S-Adenosyl-L-methionine => 2-Octaprenyl-6-methoxyphenol + S-Adenosyl-L-homocysteine + H+ | cytosol | 2.1.1.222, 2.1.1.64 | - | -
2-octaprenyl-6-methoxyphenol hydroxylase (anaerobic) | 2-Octaprenyl-6-methoxyphenol + 2 ATP + 3 H2O + NAD+ => 2-Octaprenyl-6-methoxy-1,4-benzoquinol + 2 ADP + 3 H+ + NADH + 2 phosphate | cytosol | 1.14.13.- | - | -
2-Octaprenyl-6-methoxy-benzoquinol methylase | 2-Octaprenyl-6-methoxy-1,4-benzoquinol + S-Adenosyl-L-methionine => 2-Octaprenyl-3-methyl-6-methoxy- 1,4-benzoquinol + S-Adenosyl-L-homocysteine + H+ | cytosol | 2.1.1.201 | - | -
2-Octaprenyl-3-methyl-6-methoxy-1,4-benzoquinol hydroxylase (anaerobic) | 2-Octaprenyl-3-methyl-6-methoxy- 1,4-benzoquinol + 2 ATP + 3 H2O + NAD+ => 2-Octaprenyl-3-methyl-5-hydroxy-6-methoxy-1,4-benzoquinol + 2 ADP + 3 H+ + NADH + 2 phosphate | cytosol | 1.14.13.- | - | -
3-Dimethylubiquinonol 3-methyltransferase | 2-Octaprenyl-3-methyl-5-hydroxy-6-methoxy-1,4-benzoquinol + S-Adenosyl-L-methionine => S-Adenosyl-L-homocysteine + H+ + Ubiquinol-8 | cytosol | 2.1.1.64 | - | -
isochorismate synthase | chorismate <=> Isochorismate | cytosol | 5.4.99.6 | SYN_RS13560 or SYN_RS13560 | -
2-succinyl-5-enolpyruvyl-6-hydroxy-3-cyclohexene-1-carboxylic-acid synthase | 2-Oxoglutarate + H+ + Isochorismate => 2-Succinyl-5-enolpyruvyl-6-hydroxy-3-cyclohexene-1-carboxylate + CO2 | cytosol | 2.2.1.9 | SYN_RS13555 | -
2-succinyl-6-hydroxy-2,4-cyclohexadiene-1-carboxylate synthase | 2-Succinyl-5-enolpyruvyl-6-hydroxy-3-cyclohexene-1-carboxylate => 2-Succinyl-6-hydroxy-2,4-cyclohexadiene-1-carboxylate + Pyruvate | cytosol | 4.2.99.20 | SYN_RS15495 | -
O-succinylbenzoate-CoA synthase | 2-Succinyl-6-hydroxy-2,4-cyclohexadiene-1-carboxylate => H2O + o-Succinylbenzoate | cytosol | 4.2.1.- | SYN_RS13295 | -
o-succinylbenzoate-CoA ligase | ATP + CoA + o-Succinylbenzoate => AMP + Diphosphate + O-Succinylbenzoyl-CoA | cytosol | 6.2.1.26 | SYN_RS15500 | -
1,4-dihydroxy-2-naphthoyl-CoA synthase | H+ + O-Succinylbenzoyl-CoA => 1,4-Dihydroxy-2-naphthoyl-CoA + H2O | cytosol | - | SYN_RS13550 | -
naphthoate synthase | O-Succinylbenzoyl-CoA => CoA + 1,4-Dihydroxy-2-naphthoate | cytosol | 4.1.3.36 | SYN_RS13550 | -
1,4-dihydroxy-2-naphthoate octaprenyltransferase | 1,4-Dihydroxy-2-naphthoate + H+ + all-trans-Octaprenyl diphosphate => 2-Demethylmenaquinol 8 + CO2 + Diphosphate | cytosol | 2.5.1.74 | - | -
S-adenosylmethione:2-demthylmenaquinole methyltransferase (menaquinone 8) | 2-Demethylmenaquinol 8 + S-Adenosyl-L-methionine => S-Adenosyl-L-homocysteine + H+ + Menaquinol 8 | cytosol | 2.1.1.163 | - | -